One subsystem of Gut microbiome atlas model msp_0314, a genome-scale metabolic model of unclassified Christensenellaceae-Catabacteriaceae (metagenomic species pangenome msp_0314): 16 reactions.
The model file names no subsystems; reactions are grouped by the subsystem or pathway that their identifiers have in BiGG, VMH, KEGG or MetaCyc, so a group may be only a fragment of its pathway.

reaction | equation | compartment | EC | gene rule | PMID
L-Glutamate:NADP+ oxidoreductase (deaminating) | NADPH + NH3 + 2-Oxoglutarate + H+ => H2O + NADP + L-Glutamate | cytosol | 1.4.1.3, 1.4.1.4 | - | -
L-Glutamate:ammonia ligase (ADP-forming) | ATP + NH3 + L-Glutamate => ADP + Phosphate + L-Glutamine + H+ | cytosol | 6.3.1.2 | - | -
L-Glutamate:NADP+ oxidoreductase (transaminating) | NADPH + 2-Oxoglutarate + L-Glutamine + H+ => NADP + 2 L-Glutamate | cytosol | 1.4.1.13 | - | -
L-Aspartate:2-oxoglutarate aminotransferase | 2-Oxoglutarate + L-Aspartate <=> L-Glutamate + Oxaloacetate | cytosol | 2.6.1.1 | - | -
L-1-Pyrroline-5-carboxylate:NAD+ oxidoreductase | NADH + L-Glutamate + H+ => 2 H2O + NAD + 1-Pyrroline-5-carboxylate | cytosol | 1.5.1.12 | - | -
L-1-Pyrroline-5-carboxylate:NAD+ oxidoreductase | NADPH + L-Glutamate + H+ => 2 H2O + NADP + 1-Pyrroline-5-carboxylate | cytosol | 1.5.1.12 | - | -
4-Aminobutanoate:2-oxoglutarate aminotransferase | 2-Oxoglutarate + GABA <=> L-Glutamate + 4-Oxobutanoate | cytosol | 2.6.1.19 | - | -
Succinate-semialdehyde:NAD+ oxidoreductase | H2O + NAD + 4-Oxobutanoate => NADH + Succinate + 2 H+ | cytosol | 1.2.1.16, 1.2.1.24 | - | -
Succinate-semialdehyde:NADP+ oxidoreductase | H2O + NADP + 4-Oxobutanoate => NADPH + Succinate + 2 H+ | cytosol | 1.2.1.16 | - | -
L-Glutamine amidohydrolase | H2O + L-Glutamine => NH3 + L-Glutamate | cytosol | 3.5.1.2, 3.5.1.38, 6.3.5.5 | - | -
L-aspartate:L-glutamine amido-ligase (AMP-forming) | H2O + ATP + L-Aspartate + L-Glutamine => PPi + AMP + L-Glutamate + L-Asparagine | cytosol | 6.3.5.4 | - | -
L-Glutamine:D-fructose-6-phosphate aminotransferase (hexose | L-Glutamine + D-fructose-6-phosphate => L-Glutamate + D-Glucosamine phosphate | cytosol | 2.6.1.16 | - | -
L-Aspartate:ammonia ligase (AMP-forming) | ATP + NH3 + L-Aspartate => PPi + AMP + L-Asparagine | cytosol | 6.3.1.1 | - | -
L-Aspartate ammonia-lyase | L-Aspartate => NH3 + Fumarate | cytosol | 3.5.1.38, 4.3.1.1 | - | -
L-Citrulline:L-aspartate ligase (AMP-forming) | ATP + L-Aspartate + Citrulline <=> PPi + AMP + L-Argininosuccinate | cytosol | 6.3.4.5 | - | -
N-(L-Argininosuccinate) arginie-lyase | L-Argininosuccinate => L-Arginine + Fumarate | cytosol | 4.3.2.1 | - | -

Subsystem: Alanine, aspartate and glutamate metabolism